Siroheme biosynthesis in Pyrolobus fumarii 1A

Class: Porphyrin-containing compound metabolism. Proteins placed by automatic annotation (unreviewed entries).

Sub-pathway: sirohydrochlorin from precorrin-2
Step 1 of 1: precorrin-2 dehydrogenase (EC 1.3.1.76). Genes: Pyrfu_1354 (G0EGR4)
  precorrin-2 + NAD(+) = sirohydrochlorin + NADH + 2 H(+) [RHEA:15613]
